Vancomycin resistance - Planococcus shenhongbingii
KEGG pathway pshe01502
Organism: Planococcus shenhongbingii (Prokaryotes > Bacteria > Bacilli > Planococcus)
Genes are placed on KEGG's reference pathway by orthology. The organism may not use every step.
Only part of this genome's gene assignments is listed here.
Class: Human Diseases > Drug resistance: antimicrobial

Genes
mraY (QWY16_13150): (GenBank) phospho-N-acetylmuramoyl-pentapeptide-transferase [K01000; EC 2.7.8.13]
alr (QWY16_02710): (GenBank) alanine racemase [K01775; EC 5.1.1.1]
QWY16_02670: D-alanine--D-alanine ligase [K01921; EC 6.3.2.4]
murF (QWY16_02675): (GenBank) UDP-N-acetylmuramoyl-tripeptide--D-alanyl-D-alanine ligase [K01929; EC 6.3.2.10]
QWY16_11500: undecaprenyldiphospho-muramoylpentapeptide beta-N-acetylglucosaminyltransferase [K02563; EC 2.4.1.227]
QWY16_02595: D-alanyl-D-alanine carboxypeptidase family protein [K07260; EC 3.4.17.14]
QWY16_14720: D-alanyl-D-alanine carboxypeptidase family protein [K07260; EC 3.4.17.14]
